Organism: Solanum lycopersicum
Source: MapMan bin assignment (PLAZA 5.0)

Genes assigned to this bin (1):
- LOC101251819 (uncharacterized LOC101251819)

MapMan bin: Protein biosynthesis > ribosome biogenesis > rRNA biosynthesis > post-transcriptional rRNA modification > methylation > C/D small nucleolar ribonucleoprotein (snoRNP) rRNA methylation complex > auxiliary assembly component NUFIP
Identifier: 17.1.1.2.1.5.5
Parent bin: Protein biosynthesis > ribosome biogenesis > rRNA biosynthesis > post-transcriptional rRNA modification > methylation > C/D small nucleolar ribonucleoprotein (snoRNP) rRNA methylation complex
